TGF-beta signaling pathway - Paramacrobiotus metropolitanus
KEGG pathway pmeo04350
Organism: Paramacrobiotus metropolitanus (Eukaryotes > Animals > other Ecdysozoa > Tardigrades)
The steps and any description are KEGG's general ones. This genome's genes are matched to them by orthology.
Only part of this genome's gene assignments is listed here.
Class: Environmental Information Processing > Signal transduction

## Interactions and regulation (reference wiring, genes placed by orthology)
- Key: -> activation, -| inhibition, => induced expression, =| repressed expression, --- binding, -+- dissociation, ..> indirect effect, -/- lost interaction, ... state change.
- 129582160 [BMP2] -> 129602860 [BMPR1B]
- 129602860 [BMPR1B] --- 129587658 [NEO1]
- 129600958 [RGMB] --- 129602860 [BMPR1B]
- 129589305 [CHRD] -| 129582160 [BMP2]/129582186 [BMP7]
- 129599109 [NOG] -| 129582160 [BMP2]/129582186 [BMP7]
- 129584563 [SMAD6] --- 129588673 [SMURF]
- 129588673 [SMURF] -| 129590377 [TGFBR1]/129594883 [TGFBR1]
- 129589314 [SKI] --- 129581443 [HDAC1_2]
- 129590100 [FST] -| 129591975 [INHBC]
- 129591975 [INHBC] -> 129587660 [ACVR2B]
- 129588671 [PPP2R1]/129593950 [PPP2C] -> 129581311 [RPS6KB] (dephosphorylation)

## Genes
- 129581610: S-phase kinase-associated protein 1-like [K03094]
- 129588671: serine/threonine-protein phosphatase 2A regulatory subunit A [K03456]
- 129583735: E3 ubiquitin-protein ligase RBX1 [K03868; EC 2.3.2.32]
- 129594553: LOW QUALITY PROTEIN: mitogen-activated protein kinase ERK-A-like [K04371; EC 2.7.11.24]
- 129600149: mitogen-activated protein kinase 1-like [K04371; EC 2.7.11.24]
- 129593950: serine/threonine-protein phosphatase 2A catalytic subunit beta isoform [K04382; EC 3.1.3.16]
- 129584553: ras-like GTP-binding protein RHO [K04513]
- 129589305: chordin [K04657]
- 129599109: noggin [K04658]
- 129590100: follistatin-like [K04661]
- 129590377: TGF-beta receptor type-1-like [K04674; EC 2.7.11.30]
- 129594883: TGF-beta receptor type-1-like [K04674; EC 2.7.11.30]
- 129584563: mothers against decapentaplegic homolog 6 [K04677]
- 129588673: E3 ubiquitin-protein ligase SMURF2-like [K04678; EC 2.3.2.26]
- 129581311: ribosomal protein S6 kinase beta [K04688; EC 2.7.11.1]
- 129581443: histone deacetylase 1-like [K06067; EC 3.5.1.98]
- 129587658: neogenin [K06766]
- 129600958: RGM domain family member B [K06847]
- 129602860: bone morphogenetic protein receptor type-1B [K13578; EC 2.7.11.30]
- 129587660: activin receptor type-2B [K13596; EC 2.7.11.30]
- 129582186: bone morphogenetic protein 7 [K16621]
- 129597991: homeobox protein TGIF2 [K19553]
- 129582160: bone morphogenetic protein 2 [K21283]
- 129591975: inhibin beta C chain [K22688]
- 129589314: Ski oncogene [K26503]
